MapMan bin: Chromatin organisation > post-translational histone modification > histone acetylation > NuA4 histone acetyltransferase complex > helicase component RVB
Species: Ceratophyllum demersum
Database: MapMan bin assignment (PLAZA 5.0)
Identifier: 12.3.1.1.4
Parent bin: Chromatin organisation > post-translational histone modification > histone acetylation > NuA4 histone acetyltransferase complex

Genes assigned to this bin (3):
- CDE06G2036
- CDE02G4288
- CDE12G0541
